L-homocysteine biosynthesis in Moraxella catarrhalis

Class: Amino-acid biosynthesis. Proteins placed by automatic annotation (unreviewed entries).

Sub-pathway: L-homocysteine from S-adenosyl-L-homocysteine
Step 1 of 1: adenosylhomocysteinase (EC 3.13.2.1). Genes: ahcY (AO384_0662, A0A198ULR5)
  S-adenosyl-L-homocysteine + H2O = L-homocysteine + adenosine [RHEA:21708]
